Pectin degradation in Streptomyces agglomeratus

Class: Glycan metabolism. Proteins placed by automatic annotation (unreviewed entries).

Sub-pathway: 2-dehydro-3-deoxy-D-gluconate from pectin
Step 1 of 5: pectinesterase (EC 3.1.1.11). Genes: AS594_04350 (A0A1E5P2R3)
  [(1->4)-alpha-D-galacturonosyl methyl ester](n) + n H2O = [(1->4)-alpha-D-galacturonosyl](n) + n methanol + n H(+) [RHEA:22380]
